A KEGG organism pathway
Organism: Mesoterricola silvestris (Prokaryotes > Bacteria > Acidobacteriota > Mesoterricola)
Derived from the reference map by orthology, which does not show that the pathway is active here.
Only part of this genome's gene assignments is listed here.

Reaction sequence 1 (genes listed for only part of it):
(1) L-Aspartate => Iminoaspartate. L-Aspartate + Oxygen <=> Iminoaspartate + Hydrogen peroxide (R00481, EC 1.4.3.16). Catalysed by L-aspartate oxidase: nadB (METEAL_17500).
(2) Iminoaspartate => Quinolinate. Quinolinate + 2 H2O + Orthophosphate <=> Iminoaspartate + Glycerone phosphate (R04292, EC 2.5.1.72). Catalysed by quinolinate synthase: nadA (METEAL_40290).
(3) Quinolinate => Nicotinate D-ribonucleotide. Nicotinate D-ribonucleotide + Diphosphate + CO2 <=> Quinolinate + 5-Phospho-alpha-D-ribose 1-diphosphate (R03348, EC 2.4.2.19). Catalysed by nicotinate-nucleotide pyrophosphorylase (carboxylating): nadC (METEAL_25600).
(4) Nicotinate D-ribonucleotide <=> Deamino-NAD+. Reaction R03005.
(5) Deamino-NAD+ => NAD+. ATP + Deamino-NAD+ + Ammonia <=> AMP + Diphosphate + NAD+ (R00189, EC 6.3.1.5). Catalysed by NAD+ synthase: nadE1 (METEAL_33000). Alternatively: ATP + Deamino-NAD+ + L-Glutamine + H2O <=> AMP + Diphosphate + NAD+ + L-Glutamate (R00257, EC 6.3.5.1). Catalysed by NAD+ synthase (glutamine-hydrolysing): METEAL_13250.

Further reactions:
* Nicotinate D-ribonucleotide => Nicotinate D-ribonucleoside. Nicotinate D-ribonucleotide + H2O <=> Nicotinate D-ribonucleoside + Orthophosphate (R03346, EC 3.1.3.5). Catalysed by 5'-nucleotidase: METEAL_24720; 5'/3'-nucleotidase: surE (METEAL_33830).
* Nicotinate D-ribonucleoside <=> Nicotinate. Nicotinate D-ribonucleoside + Orthophosphate <=> Nicotinate + alpha-D-Ribose 1-phosphate + H+ (R02295, EC 2.4.2.1). Catalysed by purine-nucleoside phosphorylase: punA (METEAL_01790).
* Deamino-NAD+ => Nicotinate D-ribonucleotide. Deamino-NAD+ + H2O <=> AMP + Nicotinate D-ribonucleotide (R03004, EC 3.6.1.9). Catalysed by nucleoside triphosphate diphosphatase: METEAL_26890.
* NAD+ => Nicotinamide D-ribonucleotide. NAD+ + H2O <=> AMP + Nicotinamide D-ribonucleotide (R00103, EC 3.6.1.9). Catalysed by nucleoside triphosphate diphosphatase: METEAL_26890.
* NAD+ => NADP+. ATP + NAD+ <=> ADP + NADP+ (R00104, EC 2.7.1.23). Catalysed by NAD+ kinase: nadK (METEAL_17710).
* NAD+ => Nicotinamide. NAD+ + Histone N6-acetyl-L-lysine + H2O <=> Nicotinamide + Histone-L-lysine + O-Acetyl-ADP-ribose + H+ (R10633, EC 2.3.1.286). Catalysed by NAD-dependent protein deacetylase/lipoamidase: cobB (METEAL_36470).
* NAD+ => Nicotinamide. NAD+ + Protein N6-acetyl-L-lysine + H2O <=> Nicotinamide + Protein lysine + O-Acetyl-ADP-ribose + H+ (R10634, EC 2.3.1.286). Catalysed by NAD-dependent protein deacetylase/lipoamidase: cobB.
* Nicotinamide D-ribonucleotide => Nicotinamide-beta-riboside. Nicotinamide D-ribonucleotide + H2O <=> Nicotinamide-beta-riboside + Orthophosphate (R02323, EC 3.1.3.5). Catalysed by 5'-nucleotidase: METEAL_24720; 5'/3'-nucleotidase: surE.
* Nicotinamide-beta-riboside <=> Nicotinamide. Nicotinamide-beta-riboside + Orthophosphate <=> Nicotinamide + alpha-D-Ribose 1-phosphate (R02294, EC 2.4.2.1). Catalysed by purine-nucleoside phosphorylase: punA.

The pathway described above: Nicotinate and nicotinamide metabolism - Mesoterricola silvestris
KEGG pathway msil00760
Class: Metabolism > Metabolism of cofactors and vitamins
